Regulon: Araha.2163s0004 targets
Species: Arabidopsis halleri
Database: PlantRegMap
Method: promoter motif matches that lie in conserved elements or pass the FunTFBS conservation filter

Targets with a functional binding site (FunTFBS) (318):
Araha.0009s0005 Araha.0028s0007 Araha.0049s0003 Araha.0049s0004 Araha.0091s0020 Araha.0183s0004 Araha.0201s0004 Araha.0214s0003 Araha.0281s0007 Araha.0396s0001 Araha.0439s0004 Araha.0447s0001 Araha.0501s0004 Araha.0529s0001 Araha.0539s0001 Araha.0550s0001 Araha.0550s0010 Araha.0550s0028 Araha.0572s0001 Araha.0602s0018 Araha.0665s0002 Araha.0665s0003 Araha.0665s0006 Araha.0665s0007 Araha.0687s0008
Araha.0687s0009 Araha.0879s0006 Araha.0879s0007 Araha.0887s0003 Araha.0887s0006 Araha.0971s0013 Araha.10007s0011 Araha.10017s0007 Araha.10203s0007 Araha.10230s0012 Araha.10283s0003 Araha.10294s0030 Araha.10304s0003 Araha.10415s0003 Araha.10415s0019 Araha.10518s0004 Araha.1057s0004 Araha.1061s0006 Araha.10643s0018 Araha.10643s0019 Araha.10656s0016 Araha.10709s0002 Araha.10723s0001 Araha.10862s0005 Araha.10973s0014
Araha.11050s0004 Araha.1122s0014 Araha.11372s0002 Araha.11630s0003 Araha.11630s0022 Araha.1164s0011 Araha.11754s0001 Araha.11952s0003 Araha.1196s0002 Araha.12053s0002 Araha.12285s0005 Araha.12285s0006 Araha.12285s0011 Araha.12420s0001 Araha.12520s0010 Araha.12544s0005 Araha.12632s0007 Araha.12632s0008 Araha.12648s0003 Araha.12648s0004 Araha.12795s0010 Araha.12857s0004 Araha.12857s0005 Araha.12985s0010 Araha.1298s0009
Araha.13048s0009 Araha.13143s0003 Araha.1323s0004 Araha.1323s0005 Araha.1325s0007 Araha.13412s0002 Araha.13516s0007 Araha.13516s0008 Araha.13521s0002 Araha.1353s0003 Araha.1353s0004 Araha.13651s0008 Araha.13672s0004 Araha.13706s0002 Araha.1373s0009 Araha.13863s0005 Araha.1407s0012 Araha.14319s0011 Araha.14349s0002 Araha.14349s0003 Araha.14366s0005 Araha.14524s0007 Araha.14540s0005 Araha.14574s0004 Araha.14596s0003
Araha.14705s0004 Araha.1474s0010 Araha.1482s0005 Araha.15352s0003 Araha.15429s0006 Araha.1545s0009 Araha.15598s0002 Araha.15695s0003 Araha.15705s0004 Araha.15705s0005 Araha.1578s0027 Araha.1578s0028 Araha.1589s0003 Araha.1610s0030 Araha.1612s0018 Araha.16136s0004 Araha.16647s0006 Araha.16647s0007 Araha.16901s0006 Araha.17115s0001 Araha.17452s0002 Araha.17470s0010 Araha.17470s0011 Araha.17586s0003 Araha.17962s0004
Araha.18278s0013 Araha.1835s0007 Araha.1865s0005 Araha.18696s0004 Araha.18696s0011 Araha.1876s0002 Araha.19087s0003 Araha.19411s0001 Araha.19457s0003 Araha.19845s0009 Araha.20713s0001 Araha.20713s0002 Araha.20765s0006 Araha.2099s0010 Araha.2119s0017 Araha.2124s0002 Araha.2152s0020 Araha.2152s0035 Araha.21880s0001 Araha.2210s0005 Araha.22229s0002 Araha.22349s0002 Araha.22349s0003 Araha.2249s0008 Araha.2280s0011
Araha.2296s0017 Araha.23046s0005 Araha.23215s0003 Araha.2321s0007 Araha.23435s0002 Araha.23780s0002 Araha.24257s0002 Araha.2459s0008 Araha.2474s0028 Araha.24857s0001 Araha.25099s0006 Araha.2511s0001 Araha.25299s0012 Araha.25299s0017 Araha.2556s0002 Araha.2594s0008 Araha.26185s0005 Araha.26207s0002 Araha.26563s0004 Araha.2660s0003 Araha.2674s0005 Araha.26927s0003 Araha.26942s0007 Araha.2699s0004 Araha.27096s0003
Araha.2722s0003 Araha.2722s0004 Araha.2759s0005 Araha.2773s0017 Araha.2773s0023 Araha.2816s0002 Araha.2867s0001 Araha.2878s0006 Araha.2901s0005 Araha.29413s0007 Araha.29413s0009 Araha.29465s0002 Araha.29475s0001 Araha.29475s0004 Araha.29531s0007 Araha.2989s0002 Araha.3034s0002 Araha.30365s0004 Araha.30680s0009 Araha.3111s0005 Araha.3111s0006 Araha.3202s0007 Araha.3205s0003 Araha.3205s0004 Araha.3224s0006
Araha.3284s0014 Araha.3284s0029 Araha.3287s0021 Araha.32924s0004 Araha.3323s0008 Araha.33356s0002 Araha.33356s0003 Araha.3353s0007 Araha.3362s0036 Araha.3398s0002 Araha.3403s0010 Araha.3403s0011 Araha.3425s0001 Araha.3433s0003 Araha.35397s0005 Araha.3539s0007 Araha.35400s0006 Araha.36101s0002 Araha.37115s0004 Araha.3774s0007 Araha.3806s0016 Araha.39200s0002 Araha.39200s0005 Araha.3975s0004 Araha.4005s0004
Araha.40425s0001 Araha.4056s0014 Araha.4138s0001 Araha.4168s0017 Araha.4168s0018 Araha.42325s0001 Araha.4238s0005 Araha.4414s0015 Araha.4433s0010 Araha.4433s0014 Araha.4507s0002 Araha.4507s0003 Araha.4507s0015 Araha.4736s0003 Araha.4885s0002 Araha.4954s0012 Araha.4996s0014 Araha.5004s0009 Araha.5004s0012 Araha.5052s0015 Araha.5052s0040 Araha.5144s0009 Araha.5299s0004 Araha.5366s0007 Araha.5498s0024
Araha.5498s0026 Araha.5509s0006 Araha.5534s0012 Araha.5540s0007 Araha.5551s0002 Araha.5551s0003 Araha.5658s0007 Araha.5731s0003 Araha.5820s0005 Araha.5839s0002 Araha.5854s0001 Araha.5854s0002 Araha.5856s0002 Araha.5892s0002 Araha.5954s0001 Araha.5970s0002 Araha.5988s0003 Araha.6003s0001 Araha.6003s0002 Araha.6196s0003 Araha.6196s0007 Araha.6196s0008 Araha.6236s0017 Araha.6262s0004 Araha.6310s0001
Araha.67126s0002 Araha.6761s0006 Araha.6840s0006 Araha.6840s0007 Araha.7024s0005 Araha.7100s0006 Araha.7109s0016 Araha.7176s0001 Araha.7389s0010 Araha.7389s0011 Araha.7406s0007 Araha.7513s0014 Araha.7517s0017 Araha.7562s0011 Araha.7562s0012 Araha.7575s0003 Araha.7683s0002 Araha.7761s0002 Araha.7771s0001 Araha.7805s0008 Araha.7837s0020 Araha.7904s0003 Araha.7904s0004 Araha.8092s0012 Araha.8092s0021
Araha.8674s0016 Araha.8674s0017 Araha.8772s0001 Araha.8887s0002 Araha.8919s0007 Araha.8989s0003 Araha.9089s0002 Araha.9424s0002 Araha.9462s0006 Araha.9540s0002 Araha.9554s0002 Araha.9617s0006 Araha.9637s0001 Araha.9637s0004 Araha.9836s0005 Araha.9878s0001 Araha.9878s0002 Araha.9925s0012

Targets with a motif in a conserved element (282):
Araha.3975s0016, Araha.49879s0006, Araha.61158s0002, Araha.11952s0004, Araha.7767s0017, Araha.19349s0001, Araha.19157s0011, Araha.20436s0006, Araha.2716s0007, Araha.8526s0005, Araha.27768s0008, Araha.3775s0002, Araha.6812s0002, Araha.8266s0004, Araha.1918s0009, Araha.4197s0012, Araha.6396s0012, Araha.8306s0015, Araha.1295s0003, Araha.3974s0002, Araha.7635s0002, Araha.9442s0002, Araha.0034s0002, Araha.26713s0002, Araha.11126s0013,
Araha.25062s0002, Araha.4197s0013, Araha.17479s0004, Araha.30828s0010, Araha.6366s0003, Araha.28272s0006, Araha.6817s0006, Araha.35247s0001, Araha.3105s0031, Araha.7406s0022, Araha.7612s0007, Araha.9462s0010, Araha.13924s0006, Araha.1713s0002, Araha.9087s0017, Araha.42531s0004, Araha.7654s0003, Araha.6970s0013, Araha.9614s0015, Araha.18229s0003, Araha.17006s0002, Araha.0367s0001, Araha.3093s0031, Araha.6937s0003, Araha.4425s0021,
Araha.3034s0030, Araha.48721s0003, Araha.38174s0001, Araha.23810s0004, Araha.22283s0002, Araha.15719s0002, Araha.4285s0001, Araha.1407s0027, Araha.1433s0013, Araha.22085s0004, Araha.18038s0003, Araha.0091s0016, Araha.49666s0001, Araha.10593s0002, Araha.18229s0002, Araha.6817s0010, Araha.35929s0002, Araha.9027s0002, Araha.12520s0007, Araha.14387s0015, Araha.11357s0009, Araha.9455s0003, Araha.12445s0007, Araha.17172s0001, Araha.8558s0001,
Araha.10643s0013, Araha.7076s0001, Araha.8148s0005, Araha.4235s0013, Araha.19466s0006, Araha.10781s0002, Araha.4996s0003, Araha.25676s0010, Araha.15352s0006, Araha.7369s0011, Araha.4531s0011, Araha.13184s0008, Araha.30680s0007, Araha.11129s0006, Araha.7369s0012, Araha.18863s0002, Araha.11126s0016, Araha.7283s0015, Araha.15447s0012, Araha.20565s0002, Araha.1084s0012, Araha.3105s0030, Araha.5618s0003, Araha.18004s0009, Araha.7962s0011,
Araha.5551s0004, Araha.14169s0010, Araha.18894s0004, Araha.8705s0003, Araha.0129s0004, Araha.17879s0001, Araha.4996s0004, Araha.4834s0001, Araha.15162s0006, Araha.2206s0001, Araha.0305s0004, Araha.9570s0014, Araha.1407s0028, Araha.14174s0002, Araha.3539s0010, Araha.4221s0001, Araha.17083s0009, Araha.6022s0010, Araha.18319s0010, Araha.6120s0002, Araha.26713s0001, Araha.11359s0003, Araha.14384s0001, Araha.35519s0002, Araha.10723s0003,
Araha.1682s0007, Araha.24212s0002, Araha.9274s0008, Araha.57632s0001, Araha.2193s0003, Araha.23368s0013, Araha.4300s0012, Araha.13048s0001, Araha.3597s0006, Araha.12666s0022, Araha.1283s0003, Araha.4968s0001, Araha.16225s0003, Araha.2084s0005, Araha.16433s0001, Araha.0550s0049, Araha.4860s0011, Araha.16798s0002, Araha.5526s0003, Araha.7767s0018, Araha.15314s0002, Araha.1272s0006, Araha.19321s0010, Araha.34258s0001, Araha.9284s0001,
Araha.2214s0003, Araha.46068s0001, Araha.9917s0006, Araha.24212s0003, Araha.6332s0003, Araha.42531s0005, Araha.7154s0005, Araha.6345s0010, Araha.38372s0007, Araha.3975s0017, Araha.4056s0009, Araha.1403s0012, Araha.10082s0001, Araha.43105s0001, Araha.16798s0001, Araha.12520s0008, Araha.6213s0006, Araha.20436s0002, Araha.2521s0006, Araha.1610s0003, Araha.1159s0014, Araha.18459s0009, Araha.1578s0034, Araha.19790s0001, Araha.15719s0003,
Araha.12575s0005, Araha.3539s0012, Araha.2258s0004, Araha.6366s0004, Araha.7283s0018, Araha.27482s0001, Araha.4249s0012, Araha.23368s0022, Araha.1918s0010, Araha.0408s0009, Araha.12445s0006, Araha.1713s0001, Araha.1657s0007, Araha.7254s0004, Araha.15174s0004, Araha.3365s0024, Araha.0386s0004, Araha.37983s0004, Araha.1929s0002, Araha.0129s0003, Araha.6022s0018, Araha.12970s0003, Araha.4092s0011, Araha.5942s0006, Araha.28039s0006,
Araha.48675s0010, Araha.19953s0006, Araha.46031s0002, Araha.0632s0015, Araha.1118s0001, Araha.3105s0008, Araha.2152s0017, Araha.3093s0010, Araha.0222s0002, Araha.3105s0018, Araha.1906s0011, Araha.2490s0023, Araha.1403s0003, Araha.4968s0002, Araha.4965s0001, Araha.68467s0002, Araha.25545s0004, Araha.23368s0008, Araha.2123s0003, Araha.0368s0009, Araha.19845s0018, Araha.14171s0001, Araha.13692s0008, Araha.0293s0004, Araha.23368s0021,
Araha.4027s0010, Araha.20874s0001, Araha.0358s0002, Araha.22085s0005, Araha.1448s0014, Araha.7176s0002, Araha.12520s0003, Araha.4857s0001, Araha.9614s0014, Araha.0279s0001, Araha.4235s0014, Araha.5667s0001, Araha.1523s0003, Araha.5106s0002, Araha.8306s0012, Araha.1578s0033, Araha.4414s0016, Araha.17797s0004, Araha.8674s0003, Araha.8671s0003, Araha.8772s0004, Araha.4408s0006, Araha.5647s0002, Araha.1964s0001, Araha.0408s0003,
Araha.6366s0002, Araha.1612s0016, Araha.10294s0011, Araha.17789s0001, Araha.7654s0002, Araha.4757s0002, Araha.4654s0001, Araha.9281s0003, Araha.17302s0002, Araha.4629s0010, Araha.19449s0003, Araha.19012s0002, Araha.12732s0002, Araha.0173s0001, Araha.14174s0003, Araha.1929s0003, Araha.4954s0014, Araha.6095s0003, Araha.5389s0004, Araha.7400s0002, Araha.3199s0019, Araha.0897s0008, Araha.2521s0009, Araha.24952s0002, Araha.3093s0030,
Araha.8772s0003, Araha.8148s0009, Araha.2722s0016, Araha.10294s0026, Araha.32519s0001, Araha.4706s0001, Araha.3405s0002
